Organism: Izhakiella capsodis. Proteins placed by automatic annotation (unreviewed entries).

Sub-pathway: S-methyl-5-thio-alpha-D-ribose 1-phosphate from S-methyl-5'-thioadenosine (hydrolase route)
Step 1 of 2: adenosylhomocysteine nucleosidase (EC 3.2.2.9); methylthioadenosine nucleosidase (EC 3.2.2.16). Genes: mtnN (SAMN05216516_10339, A0A1I4WS22)
  S-methyl-5'-thioadenosine + H2O = 5-(methylsulfanyl)-D-ribose + adenine [RHEA:13617]
  5'-deoxyadenosine + H2O = 5-deoxy-D-ribose + adenine [RHEA:29859]
  S-adenosyl-L-homocysteine + H2O = S-(5-deoxy-D-ribos-5-yl)-L-homocysteine + adenine [RHEA:17805]
Step 2 of 2: S-methyl-5-thioribose kinase (EC 2.7.1.100). Genes: mtnK (SAMN05216516_106176, A0A1I4YKW4)
  5-(methylsulfanyl)-D-ribose + ATP = 5-(methylsulfanyl)-alpha-D-ribose 1-phosphate + ADP + H(+) [RHEA:22312]

Sub-pathway: L-methionine from S-methyl-5-thio-alpha-D-ribose 1-phosphate
Step 1 of 6: S-methyl-5-thioribose-1-phosphate isomerase (EC 5.3.1.23). Genes: mtnA (SAMN05216516_106177, A0A1I4YKX9)
  5-(methylsulfanyl)-alpha-D-ribose 1-phosphate = 5-(methylsulfanyl)-D-ribulose 1-phosphate [RHEA:19989]
  5-deoxy-alpha-D-ribose 1-phosphate = 5-deoxy-D-ribulose 1-phosphate [RHEA:61296]
Step 2 of 6: methylthioribulose 1-phosphate dehydratase (EC 4.2.1.109). Genes: mtnB (SAMN05216516_106180, A0A1I4YMH2)
  5-(methylsulfanyl)-D-ribulose 1-phosphate = 5-methylsulfanyl-2,3-dioxopentyl phosphate + H2O [RHEA:15549]
Step 3 of 6: acireductone synthase (EC 3.1.3.77). Genes: mtnC (SAMN05216516_106179, A0A1I4YL79)
  5-methylsulfanyl-2,3-dioxopentyl phosphate + H2O = 1,2-dihydroxy-5-(methylsulfanyl)pent-1-en-3-one + phosphate [RHEA:21700]
Step 5 of 6: acireductone dioxygenase (Ni(2+)-requiring) (EC 1.13.11.53); acireductone dioxygenase (Fe(2+)-requiring) (EC 1.13.11.54). Genes: mtnD (SAMN05216516_106178, A0A1I4YMC2)
  1,2-dihydroxy-5-(methylsulfanyl)pent-1-en-3-one + O2 = 3-(methylsulfanyl)propanoate + CO + formate + 2 H(+) [RHEA:14161]
  1,2-dihydroxy-5-(methylsulfanyl)pent-1-en-3-one + O2 = 4-methylsulfanyl-2-oxobutanoate + formate + 2 H(+) [RHEA:24504]

Pathway: L-methionine biosynthesis via salvage pathway (amino-acid biosynthesis) in Izhakiella capsodis.
